A KEGG organism pathway
Organism: Kwoniella mangroviensis (Eukaryotes > Fungi > Basidiomycetes > Tremellomycetes)
Genes are placed on KEGG's reference pathway by orthology. The organism may not use every step.

Interactions and regulation (reference wiring, genes placed by orthology)
  Key: -> activation, -| inhibition, => induced expression, =| repressed expression, --- binding, -+- dissociation, ..> indirect effect, -/- lost interaction, ... state change.
  I203_107653 --- I203_107066
  I203_103289 -> I203_107066 (binding/association)
  I203_103289 -> I203_103848

Genes
  I203_107196 (30161757): 6-phosphofructokinase 1 [K00850; EC 2.7.1.11]
  I203_101818 (30167198): enolase 1/2/3 [K01689; EC 4.2.1.11]
  I203_105937 (30164226): non-canonical poly(A) RNA polymerase PAPD5/7 [K03514; EC 2.7.7.19]
  I203_100245 (30165696): exosome complex component RRP45 [K03678]
  I203_104353 (30160513): exosome complex component RRP4 [K03679]
  I203_103958 (30166077): molecular chaperone DnaK [K04043]
  I203_108287 (30164992): chaperonin GroEL [K04077; EC 5.6.1.7]
  I203_102399 (30166333): exosome complex component CSL4 [K07573]
  I203_108330 (30165034): CCR4-NOT transcription complex subunit 4 [K10643; EC 2.3.2.27]
  I203_107610 (30162171): exosome complex component RRP41 [K11600]
  I203_107653 (30162214): PAB-dependent poly(A)-specific ribonuclease subunit 2 [K12571; EC 3.1.13.4]
  I203_107066 (30161627): PAB-dependent poly(A)-specific ribonuclease subunit 3 [K12572]
  I203_105371 (30161001): CCR4-NOT transcription complex subunit 3 [K12580]
  I203_103848 (30163871): CCR4-NOT transcription complex subunit 7/8 [K12581]
  I203_101743 (30167123): m7GpppX diphosphatase [K12584; EC 3.6.1.59]
  I203_107346 (30161904): exosome complex exonuclease DIS3/RRP44 [K12585; EC 3.1.13.-]
  I203_100853 (30162310): exosome complex component RRP43 [K12586]
  I203_107011 (30161571): exosome complex component MTR3 [K12587]
  I203_100181 (30167901): exosome complex component RRP42 [K12589]
  I203_107620 (30162181): exosome complex component RRP46 [K12590]
  I203_106431 (30167520): exosome complex exonuclease RRP6 [K12591; EC 3.1.13.-]
  I203_104236 (30160631): exosome complex protein LRP1 [K12592]
  I203_104161 (30160705): protein AIR1/2 [K12597]
  I203_107577 (30162138): ATP-dependent RNA helicase DOB1 [K12598; EC 5.6.2.6]
  I203_103628 (30164089): antiviral helicase SKI2 [K12599; EC 5.6.2.6]
  I203_102313 (30163327): superkiller protein 3 [K12600]
  I203_105862 (30161486): WD repeat-containing protein 61 [K12602]
  I203_103144 (30167296): CCR4-NOT transcription complex subunit 6 [K12603; EC 3.1.13.4]
  I203_101501 (30165366): CCR4-NOT transcription complex subunit 1 [K12604]
  I203_106567 (30166749): CCR4-NOT transcription complex subunit 2 [K12605]
  I203_100059 (30167791): CCR4-NOT transcription complex subunit 9 [K12606]
  I203_104635 (30160231): CCR4-NOT complex subunit CAF16 [K12608]
  I203_100664 (30166614): CCR4-NOT transcriptional complex subunit CAF120 [K12609]
  I203_106068 (30164358): mRNA-decapping enzyme subunit 2 [K12613; EC 3.6.1.62]
  I203_101387 (30162837): ATP-dependent RNA helicase DDX6/DHH1 [K12614; EC 5.6.2.7]
  I203_100612 (30166999): DNA topoisomerase 2-associated protein PAT1 [K12617]
  I203_104514 (30160355): 5'-3' exoribonuclease 1 [K12618; EC 3.1.13.-]
  I203_100043 (30167807): 5'-3' exoribonuclease 2 [K12619; EC 3.1.13.-]
  I203_102609 (30163405): U6 snRNA-associated Sm-like protein LSm1 [K12620]
  I203_101160 (30162607): U6 snRNA-associated Sm-like protein LSm2 [K12621]
  I203_100724 (30166556): U6 snRNA-associated Sm-like protein LSm3 [K12622]
  I203_101547 (30165413): U6 snRNA-associated Sm-like protein LSm4 [K12623]
  I203_104361 (30160505): U6 snRNA-associated Sm-like protein LSm5 [K12624]
  I203_102022 (30163031): U6 snRNA-associated Sm-like protein LSm6 [K12625]
  I203_105897 (30161520): U6 snRNA-associated Sm-like protein LSm7 [K12626]
  I203_101172 (30162619): U6 snRNA-associated Sm-like protein LSm8 [K12627]
  I203_103289 (30165809): polyadenylate-binding protein [K13126]

Name of this pathway: RNA degradation - Kwoniella mangroviensis
KEGG pathway kmg03018
Class: Genetic Information Processing > Folding, sorting and degradation
